Galactose metabolism in Fibrisoma montanum

Class: Carbohydrate metabolism. Proteins placed by automatic annotation (unreviewed entries).

Member: galactokinase (EC 2.7.1.6). Genes: galK (DYU11_00515, A0A418MHD8)
  alpha-D-galactose + ATP = alpha-D-galactose 1-phosphate + ADP + H(+) [RHEA:13553]
Member: UDP-glucose 4-epimerase (EC 5.1.3.2). Genes: galE (DYU11_25760, A0A418LZR3)
  UDP-alpha-D-glucose = UDP-alpha-D-galactose [RHEA:22168]
